114527.3 (emmamglass/ProbioticsAndWomensHealth): Methane metabolism
Organism: Mogibacterium diversum
7 reactions and 9 genes.
The model file names no subsystems; reactions are grouped by the subsystem or pathway that their identifiers have in BiGG, VMH, KEGG or MetaCyc, so a group may be only a fragment of its pathway.
Identifiers like mdv:C5Q96_01220 are KEGG genes, often of other species, which seem to stand in for this genome's matching genes.

1. Fructose-Bisphosphate Aldolase, Putative (rxn31335_c), EC 4.1.2.13
   Glyceraldehyde3-phosphate + Glycerone-phosphate <=> D-fructose-1,6-bisphosphate  (cytosol)
   Genes: mdv:C5Q96_01220 or mdv:C5Q96_00905

2. Fructose-1,6-Bisphosphatase, Putative / D-Fructose-1,6-Bisphosphate 1-Phosphohydrolase, Putative / Fbpase, Putative (rxn31218_c), EC 3.1.3.11
   D-fructose-1,6-bisphosphate + H2O <=> D-fructose-6-phosphate + Phosphate  (cytosol)
   Genes: mdv:C5Q96_04785

3. 5,10-methylenetetrahydromethanopterin:glycine hydroxymethyltransferase (rxn15964_c), EC 2.1.2.-, 2.1.2.1
   H4MPT + L-Serine <=> 5,10-Methylenetetrahydromethanopterin + H2O + Glycine  (cytosol)
   Genes: fnc:HMPREF0946_01282 or mdv:C5Q96_03910

4. L-glutamate:coenzyme F420-0 ligase (GDP-forming) (rxn16236_c), EC 6.3.2.31
   10-[(2S,3S,4R)-5-{[(1S)-1-carboxylatoethyl phosphonato]oxy}-2,3,4-trihydroxypentyl]-8-hydroxy- 2,4-dioxo-2H,3H,4H,10H-pyrimido[4,5-b]quinolin-3-ide + L-Glutamate + GTP => Coenzyme F420-1 + Phosphate + GDP + H+  (cytosol)
   Genes: metz:METMT2_1045

5. L-glutamate:coenzyme F420-1 ligase (GDP-forming) (rxn16237_c), EC 6.3.2.34
   Coenzyme F420-1 + L-Glutamate + GTP => Coenzyme F420 + Phosphate + GDP + H+  (cytosol)
   Genes: metz:METMT2_1045

6. rxn07849 (rxn07849_c), EC 1.2.99.5
   Formylmethanofuran + H2O <=> Methanofuran + Formate  (cytosol)
   Genes: harc:HARCEL1_00445

7. Formate dehydrogenase (NADP+) (rxn33750_c), EC 1.17.1.10, 1.2.1.43
   NADP + Formate => NADPH + CO2  (cytosol)
   Genes: dal:Dalk_0215 or sus:Acid_3510